Cellular respiration > oxidative phosphorylation > alternative NAD(P)H dehydrogenase activities > mitochondrial uncoupling protein (PUMP)
Daucus carota, MapMan bin assignment (PLAZA 5.0)

Identifier: 2.4.2.3
Parent bin: Cellular respiration > oxidative phosphorylation > alternative NAD(P)H dehydrogenase activities

Genes assigned to this bin (3):
- DCAR_018939
- DCAR_015461
- DCAR_018735
